Lipopolysaccharide biosynthesis in Mucilaginibacter gossypiicola

Class: Bacterial outer membrane biogenesis. Proteins placed by automatic annotation (unreviewed entries).

Member: 3-deoxy-8-phosphooctulonate synthase (EC 2.5.1.55). Genes: SAMN05192574_101574 (A0A1H8APA7)
  D-arabinose 5-phosphate + phosphoenolpyruvate + H2O = 3-deoxy-alpha-D-manno-2-octulosonate-8-phosphate + phosphate [RHEA:14053]
